# Protein modification > dephosphorylation > aspartate-based protein phosphatase superfamily > FCP phosphatase families > subcluster H/CPL phosphatase

Organism: Arabidopsis thaliana
Source: MapMan bin assignment (Mercator4 X4, Ensembl Plants 39)

Genes assigned to this bin (12):
CPL3, AT3G19595, AT5G23470, AT5G54210, AT1G43610, CPL4, AT1G20320, AT2G04930, AT3G17550, AT1G43600, AT2G02290, CPL5

Identifier: 18.10.3.1.4
Parent bin: Protein modification > dephosphorylation > aspartate-based protein phosphatase superfamily > FCP phosphatase families
